One subsystem of AGORA2 Lactobacillus parabrevis ATCC 53295, a genome-scale metabolic model of Lactobacillus parabrevis ATCC 53295, version 2.01: 9 reactions and 6 genes.
Reactions are grouped by the subsystem they have in other AGORA2 strains.

- cytosine + H2O + H+ -> Ammonium + uracil in the cytoplasm. Cytosine Deaminase (EC 3.5.4.1), encoded by F810_RS0108585. Rhea 20608; KEGG R00974; MetaNetX MNXR96927.
- phosphate + Uridine <-> alpha-D-Ribose 1-phosphate + uracil in the cytoplasm. Pyrimidine-Nucleoside Phosphorylase (Uracil) (EC 2.4.2.2, 2.4.2.3), encoded by F810_RS0107315. Rhea 24391; KEGG R01876; MetaNetX MNXR103377.
- cytosine + alpha-D-Ribose 1-phosphate <-> Cytidine + phosphate in the cytoplasm. pyrimidine nucleoside phosphorylase cytosine (EC 2.4.2.2), encoded by F810_RS0107315. MetaNetX MNXR4547.
- Cytidine + H2O + H+ -> Ammonium + Uridine in the cytoplasm. Cytidine Deaminase (EC 3.5.4.5), encoded by F810_RS0112365. Rhea 16072; KEGG R01878; MetaNetX MNXR97039.
- dCMP + H2O + H+ <-> dUMP + Ammonium in the cytoplasm. DCMP Deaminase (EC 3.5.4.12), encoded by F810_RS0103205. Rhea 22927; KEGG R01663; MetaNetX MNXR97185.
- Deoxycytidine + H2O + H+ -> Deoxyuridine + Ammonium in the cytoplasm. Deoxycytidine Deaminase (EC 3.5.4.5), encoded by F810_RS0112365. Rhea 13436; KEGG R02485; MetaNetX MNXR97207.
- dUTP + H2O -> dUMP + H+ + Diphosphate in the cytoplasm. DUTP Diphosphatase (EC 3.6.1.-, 3.6.1.23, 3.6.1.9), encoded by F810_RS0111570. Rhea 10251; KEGG R02100; MetaNetX MNXR97822.
- 5-Methylcytosine + H2O + H+ -> Ammonium + Thymine in the cytoplasm. 5-Methylcytosine aminohydrolase (EC 3.5.4.1), encoded by F810_RS0108585. MetaNetX MNXR83288.
- H2O + P1,P4-Bis(5-uridyl) tetraphosphate; UppppU <-> 2 H+ + UMP + UTP in the cytoplasm. P1,P4-Bis(5-nucleosyl)-tetraphosphate nucleotidohydrolase (EC 3.6.1.17), encoded by F810_RS0105915. MetaNetX MNXR73713.

Genes: F810_RS0108585, F810_RS0112365, F810_RS0103205, F810_RS0111570, F810_RS0107315, F810_RS0105915

Subsystem: Pyrimidine catabolism